Methyl-coenzyme M reduction in Methanomethylovorans hollandica DSM 15978

Class: One-carbon metabolism. Proteins placed by automatic annotation (unreviewed entries).

Sub-pathway: methane from methyl-coenzyme M
Step 1 of 1: coenzyme-B sulfoethylthiotransferase (EC 2.8.4.1). Genes: Metho_1669 (L0KWQ4), Metho_1670 (L0L0H0), Metho_1666 (L0L0T9)
  coenzyme B + methyl-coenzyme M = coenzyme M-coenzyme B heterodisulfide + methane [RHEA:12532]
